Oxidoreductases: acting on other nitrogenous compounds as donors (EC 1.7) in the metabolic network rhea_BUCAI of Buchnera aphidicola subsp. Acyrthosiphon pisum (strain APS) (Acyrthosiphon pisum symbiotic bacterium)

- GMP reductase: GMP + NADPH + 2 H(+) <=> IMP + NADP(+) + NH4(+) [generic compartment 1]. Genes: BU204. EC 1.7.1.7
